Organism: Medicago truncatula
Source: MapMan bin assignment (PLAZA 5.0)

SOS3-SOS2 (5):
Medtr3g091440, Medtr4g114670, Medtr5g067150, Medtr1g016430, Medtr8g016170

Pyridoxal kinase (1):
Medtr5g079730

Regulatory factor (1):
Medtr2g437700

MapMan bin: External stimuli response > salinity > SOS (Salt Overly Sensitive) signalling pathway
Identifier: 26.6.1
Parent bin: External stimuli response > salinity
Child terms with annotated genes: External stimuli response > salinity > SOS (Salt Overly Sensitive) signalling pathway > SOS3-SOS2 signalling (5); External stimuli response > salinity > SOS (Salt Overly Sensitive) signalling pathway > pyridoxal kinase (SOS4/SNO1) (1); External stimuli response > salinity > SOS (Salt Overly Sensitive) signalling pathway > regulatory factor (SOS5) (1)
